CTP biosynthesis via de novo pathway in Gordonia lacunae

Class: Pyrimidine metabolism. Proteins placed by automatic annotation (unreviewed entries).

Sub-pathway: UDP from UMP (UMPK route)
Step 1 of 1: UMP kinase (EC 2.7.4.22). Genes: pyrH (CA982_19840, A0A243Q687)
  UMP + ATP = UDP + ADP [RHEA:24400]

Sub-pathway: CTP from UDP
Step 2 of 2: CTP synthase (glutamine hydrolyzing) (EC 6.3.4.2). Genes: pyrG (CA982_17275, A0A243Q7B2)
  UTP + L-glutamine + ATP + H2O = CTP + L-glutamate + ADP + phosphate + 2 H(+) [RHEA:26426]
  UTP + NH4(+) + ATP = CTP + ADP + phosphate + 2 H(+) [RHEA:16597]
  L-glutamine + H2O = L-glutamate + NH4(+) [RHEA:15889]
